LPS O-antigen biosynthesis in Halopseudomonas yangmingensis

Class: Bacterial outer membrane biogenesis. Proteins placed by automatic annotation (unreviewed entries).

Member: dTDP-4-dehydrorhamnose reductase (EC 1.1.1.133). Genes: SAMN05216217_11057 (A0A1I4SIN7)
  dTDP-beta-L-rhamnose + NADP(+) = dTDP-4-dehydro-beta-L-rhamnose + NADPH + H(+) [RHEA:21796]
